Pantothenate/CoA biosynthesis in Apilactobacillus kunkeei DSMZ 12361

Genome GCF_019575995.1 (Bacilli); 5 of 13 orthologous groups present.

- PanE, Ketopantoate reductase (COG1893; EC 1.1.1.169): K2W83_RS03305 (WP_054449933.1, 318 aa)
  (R)-pantoate + NADP(+) = 2-dehydropantoate + NADPH + H(+)
- CoaA, Pantothenate kinase (COG1072; EC 2.7.1.33): K2W83_RS05440 (WP_054450383.1, 307 aa)
  (R)-pantothenate + ATP = (R)-4'-phosphopantothenate + ADP + H(+)
- CoaBC, Phosphopantothenoylcysteine synthetase (COG0452; EC 4.1.1.36;EC 6.3.2.5): K2W83_RS03610 (WP_053795441.1, 396 aa)
  N-[(R)-4-phosphopantothenoyl]-L-cysteine + H(+) = (R)-4'-phosphopantetheine + CO2; (R)-4'-phosphopantothenate + L-cysteine + CTP = N-[(R)-4-phosphopantothenoyl]-L-cysteine + CMP + diphosphate + H(+)
- CoaD, Phosphopantetheine adenylyltransferase (COG0669; EC 2.7.7.3): K2W83_RS04400 (WP_053795615.1, 158 aa)
  (R)-4'-phosphopantetheine + ATP + H(+) = 3'-dephospho-CoA + diphosphate
- CoaE, Dephospho-CoA kinase (COG0237; EC 2.7.1.24): K2W83_RS03145 (WP_054449910.1, 194 aa)
  3'-dephospho-CoA + ATP = ADP + CoA + H(+)
Not found in this genome: PanB (COG0413), PanD (COG0853), GadA (COG0076), PanC (COG0414), aPPS (COG1701), PanK (COG5146), PoK (COG1829), CAB4 (COG1019)
